Fatty Acid Degradation in Paraburkholderia sacchari LMG 19450
Subsystem of EMBL GEMs Paraburkholderia sacchari LMG 19450, a genome-scale metabolic model of Paraburkholderia sacchari LMG 19450. It holds 3 reactions and 7 genes.
The model file names no subsystems; reactions are grouped by the subsystem or pathway that their identifiers have in BiGG, VMH, KEGG or MetaCyc, so a group may be only a fragment of its pathway.

reaction | equation | compartment | EC | gene rule | PMID
ACOAD1: Acyl-CoA dehydrogenase (butanoyl-CoA) | Crotonoyl-CoA + H+ + NADH -> Butanoyl-CoA + NAD+ | cytosol | 1.3.99.2 | WP_035529240.1 or WP_035532802.1 or WP_035533413.1 or WP_052148198.1 | -
ACOAD2: Acyl-CoA dehydrogenase (hexanoyl-CoA) | H+ + Trans-Hex-2-enoyl-CoA + NADH -> Hexanoyl-CoA (n-C6:0CoA) + NAD+ | cytosol | 1.3.1.44 | WP_035529240.1 or WP_035533413.1 | -
FACOAL140: Fatty acid  CoA ligase  tetradecanoate | ATP + CoA + Tetradecanoate (n-C14:0) -> AMP + Diphosphate + Tetradecanoyl-CoA (n-C14:0CoA) | cytosol | - | WP_035523131.1 or WP_035526011.1 or WP_035533525.1 | -

Genes: WP_035529240.1, WP_035532802.1, WP_035533413.1, WP_052148198.1, WP_035523131.1, WP_035526011.1, WP_035533525.1